# Streptomycin biosynthesis - Acinetobacter chinensis
KEGG pathway achi00521
Organism: Acinetobacter chinensis (Prokaryotes > Bacteria > other Gammaproteobacteria > Acinetobacter)
Derived from the reference map by orthology, which does not show that the pathway is active here.
Class: Metabolism > Biosynthesis of other secondary metabolites

Streptomycin is an aminocyclitol-aminoglycoside antibiotic produced by Streptomyces griseus. Streptomycin consists of aminocyclitol (streptidine), 6-deoxyhexose (streptose), and N-methyl-L-glucosamine moieties, which are formed by independent biosynthetic pathways. All of the moieties are derived from D-glucose. The streptidine moiety is synthesized via myo-inositol, which is then oxidized at C-1 and transaminated to give scyllo-inosamine. After phosphorylation, the compound is transamidinated by arginine. The same procedure is repeated at the C-3 position. The streptose moiety is made from D-glucose via a dTDP-glucose pathway. The exact biosynthetic route for the N-methyl-L-glucosamine moiety is unknown, though the biosynthetic gene cluster have been proposed.

dTDP-L-Rha biosynthesis, Glc-1P => dTDP-L-Rha (module M00793, partly present)
1) D-Glucose 1-phosphate => dTDP-glucose. dTTP + D-Glucose 1-phosphate <=> Diphosphate + dTDP-glucose (R02328, EC 2.7.7.24). Catalysed by glucose-1-phosphate thymidylyltransferase: rfbA (CDG60_03805).
2) dTDP-glucose => dTDP-4-oxo-6-deoxy-D-glucose. dTDP-glucose <=> dTDP-4-oxo-6-deoxy-D-glucose + H2O (R06513, EC 4.2.1.46). Catalysed by dTDP-glucose 4,6-dehydratase: rfbB (CDG60_03800).
3) dTDP-4-oxo-6-deoxy-D-glucose => dTDP-4-dehydro-beta-L-rhamnose. Reaction R06514. No gene is listed for this step.
4) dTDP-4-dehydro-beta-L-rhamnose => dTDP-L-rhamnose. Reaction R02777. No gene is listed for this step.

Further reactions
  D-Glucose 1-phosphate <=> D-Glucose 6-phosphate (R08639, EC 5.4.2.2). Catalysed by phosphomannomutase / phosphoglucomutase: CDG60_04635.
  1D-myo-Inositol 3-phosphate => myo-Inositol. 1D-myo-Inositol 3-phosphate + H2O <=> myo-Inositol + Orthophosphate (R01187, EC 3.1.3.25). Catalysed by myo-inositol-1(or 4)-monophosphatase: CDG60_16145.

Compounds on the reference map, across all species
D-Glucose; D-Glucose 6-phosphate; D-Glucose 1-phosphate; myo-Inositol; Streptomycin; dTDP-4-dehydro-beta-L-rhamnose; 2,4,6/3,5-Pentahydroxycyclohexanone; dTDP-glucose; Streptidine 6-phosphate; Streptomycin 6-phosphate; 1-Amino-1-deoxy-scyllo-inositol; Dihydrostreptomycin 6-phosphate; 1-Amino-1-deoxy-scyllo-inositol 4-phosphate; 1-Guanidino-1-deoxy-scyllo-inositol 4-phosphate; 1D-1-Guanidino-3-amino-1,3-dideoxy-scyllo-inositol; dTDP-L-rhamnose; dTDP-L-dihydrostreptose; 1D-myo-Inositol 3-phosphate; 1-Guanidino-1-deoxy-scyllo-inositol; 1D-1-Guanidino-1-deoxy-3-dehydro-scyllo-inositol; O-(1->4)-alpha-L-Dihydrostreptosyl-streptidine 6-phosphate; NDP-N-methyl-L-glucosamine; N1-Amidinostreptamine 6-phosphate; dTDP-4-oxo-6-deoxy-D-glucose

Related pathways
  Polyketide sugar unit biosynthesis
